Leucodelphinidin biosynthesis

Organism: Oryza brachyantha
Source: Plant Reactome R-OBR-1119322; GO: obsolete leucoanthocyanidin biosynthetic process (GO:0051557)

Inferred computationally, by protein orthology, from the curated rice pathway; names of forms and residue numbers follow that pathway's proteins.

Parent pathway: Secondary metabolism

Steps (the source gives no order):

Step 1: eriodictyol+O2+alpha-ketoglutarate->dihydroquercetin+CO2+succinate
Reaction: eriodictyol + O2 + 2OG → dihydroquercetin + CO2 + SUCCA
Compartment: cytosol
Catalysed by: LOC102719670, flavanone 3-dioxygenase activity (EC 1.14.11.9)
Where:
  2OG = 2-oxoglutarate(2-)
  dihydroquercetin = (+)-taxifolin
  SUCCA = succinate(2-)

Step 2: dihydrokaempferol + NADPH + H+ + O2 -> dihydroquercetin + NADP+ + H2O
Reaction: dihydrokaempferol + NADPH + H+ + O2 → dihydroquercetin + NADP+ + H2O
Compartment: cytosol
Catalysed by: flavonoid-3-hydroxylase, flavonoid 3'-monooxygenase activity (EC 1.14.14.82)
Where:
  flavonoid-3-hydroxylase = any of OB10G14630, OB0141G10020

Members (3): LOC102719670, OB0141G10020, OB10G14630